L-lysine biosynthesis via DAP pathway in Pedobacter cryoconitis

Class: Amino-acid biosynthesis. Proteins placed by automatic annotation (unreviewed entries).

Sub-pathway: (S)-tetrahydrodipicolinate from L-aspartate
Step 1 of 4: aspartate kinase (EC 2.7.2.4). Genes: AY601_0368 (A0A127V7R4), AY601_2269 (A0A127VCZ2)
  L-aspartate + ATP = 4-phospho-L-aspartate + ADP [RHEA:23776]
Step 1 of 4: aspartate kinase (EC 2.7.2.4); homoserine dehydrogenase (EC 1.1.1.3). Genes: AY601_4632 (A0A127VJM6)
  L-aspartate + ATP = 4-phospho-L-aspartate + ADP [RHEA:23776]
  L-homoserine + NADP(+) = L-aspartate 4-semialdehyde + NADPH + H(+) [RHEA:15761]
  L-homoserine + NAD(+) = L-aspartate 4-semialdehyde + NADH + H(+) [RHEA:15757]
Step 2 of 4: aspartate-semialdehyde dehydrogenase (EC 1.2.1.11). Genes: asd (AY601_4779, A0A127VJW4)
  L-aspartate 4-semialdehyde + phosphate + NADP(+) = 4-phospho-L-aspartate + NADPH + H(+) [RHEA:24284]
Step 3 of 4: 4-hydroxy-tetrahydrodipicolinate synthase (EC 4.3.3.7). Genes: dapA (AY601_0037, A0A127V6V7)
  L-aspartate 4-semialdehyde + pyruvate = (2S,4S)-4-hydroxy-2,3,4,5-tetrahydrodipicolinate + H2O + H(+) [RHEA:34171]
Step 4 of 4: 4-hydroxy-tetrahydrodipicolinate reductase (EC 1.17.1.8). Genes: dapB (AY601_4867, A0A127VK93)
  (S)-2,3,4,5-tetrahydrodipicolinate + NAD(+) + H2O = (2S,4S)-4-hydroxy-2,3,4,5-tetrahydrodipicolinate + NADH + H(+) [RHEA:35323]
  (S)-2,3,4,5-tetrahydrodipicolinate + NADP(+) + H2O = (2S,4S)-4-hydroxy-2,3,4,5-tetrahydrodipicolinate + NADPH + H(+) [RHEA:35331]

Sub-pathway: DL-2,6-diaminopimelate from LL-2,6-diaminopimelate
Step 1 of 1: diaminopimelate epimerase (EC 5.1.1.7). Genes: dapF (AY601_3913, A0A127VIM2)
  (2S,6S)-2,6-diaminopimelate = meso-2,6-diaminopimelate [RHEA:15393]

Sub-pathway: L-lysine from DL-2,6-diaminopimelate
Step 1 of 1: diaminopimelate decarboxylase (EC 4.1.1.20). Genes: AY601_2268 (A0A127VCS9)
  meso-2,6-diaminopimelate + H(+) = L-lysine + CO2 [RHEA:15101]
